Protein glycosylation in Thalassospira profundimaris

Class: Protein modification. Proteins placed by automatic annotation (unreviewed entries).

Other members. Genes: TH25_10090 (A0A367XCA1)
